Organism: Pseudonocardia bannensis. Proteins placed by automatic annotation (unreviewed entries).

Member. Genes: hypF (HF519_14445, A0A848DJ84)
  C-terminal L-cysteinyl-[HypE protein] + carbamoyl phosphate + ATP + H2O = C-terminal S-carboxamide-L-cysteinyl-[HypE protein] + AMP + phosphate + diphosphate + H(+) [RHEA:55636]

Pathway: [NiFe] hydrogenase maturation (protein modification) in Pseudonocardia bannensis.
